RNA processing > organelle machinery > RNA modification > C-to-U RNA editing > PPR-type RNA editing factor activities > RNA editing factor (MEF22)
Populus trichocarpa, MapMan bin assignment (PLAZA 5.0)

Identifier: 16.11.3.3.4.17
Parent bin: RNA processing > organelle machinery > RNA modification > C-to-U RNA editing > PPR-type RNA editing factor activities

Genes assigned to this bin (1):
- LOC7464709 (pentatricopeptide repeat-containing protein At3g12770)
